Cell cycle organisation > germline development > male germ cell division > regulatory factor (DUO3)
Punica granatum, MapMan bin assignment (PLAZA 5.0)

Identifier: 13.7.1.3
Parent bin: Cell cycle organisation > germline development > male germ cell division

Genes assigned to this bin (1):
- PGR042G1125
